L-phenylalanine biosynthesis in Acinetobacter courvalinii

Class: Amino-acid biosynthesis. Proteins placed by automatic annotation (unreviewed entries).

Sub-pathway: phenylpyruvate from prephenate
Step 1 of 1: prephenate dehydratase (EC 4.2.1.51); chorismate mutase (EC 5.4.99.5). Genes: F888_02488 (N9RDD2)
  prephenate + H(+) = 3-phenylpyruvate + CO2 + H2O [RHEA:21648]
  chorismate = prephenate [RHEA:13897]
